DTDP-L-rhamnose biosynthesis in Croceibacterium mercuriale

Class: Carbohydrate biosynthesis. Proteins placed by automatic annotation (unreviewed entries).

Member: dTDP-4-dehydrorhamnose 3,5-epimerase (EC 5.1.3.13). Genes: PK98_08790 (A0A0B2C2U5)
  dTDP-4-dehydro-6-deoxy-alpha-D-glucose = dTDP-4-dehydro-beta-L-rhamnose [RHEA:16969]
Member: dTDP-4-dehydrorhamnose reductase (EC 1.1.1.133). Genes: PK98_08780 (A0A0B2BY09)
  dTDP-beta-L-rhamnose + NADP(+) = dTDP-4-dehydro-beta-L-rhamnose + NADPH + H(+) [RHEA:21796]
